# Valine, leucine and isoleucine degradation - Rickettsiales endosymbiont of Stachyamoeba lipophora
KEGG pathway ren00280
Organism: Rickettsiales endosymbiont of Stachyamoeba lipophora (Prokaryotes > Bacteria > Alphaproteobacteria > unclassified Rickettsiales)
Genes are placed on KEGG's reference pathway by orthology. The organism may not use every step.
Class: Metabolism > Amino acid metabolism

## Reactions
  L-Leucine <=> 4-Methyl-2-oxopentanoate. L-Leucine + 2-Oxoglutarate <=> 4-Methyl-2-oxopentanoate + L-Glutamate (R01090, EC 2.6.1.42). Catalysed by branched-chain amino acid aminotransferase: EF513_02240.
  Enzyme N6-(dihydrolipoyl)lysine => Enzyme N6-(lipoyl)lysine. Enzyme N6-(dihydrolipoyl)lysine + NAD+ <=> Enzyme N6-(lipoyl)lysine + NADH + H+ (R07618, EC 1.8.1.4). Catalysed by dihydrolipoyl dehydrogenase: EF513_03495, lpdA (EF513_06360).
  Propanoyl-CoA => (S)-Methylmalonyl-CoA. ATP + Propanoyl-CoA + HCO3- <=> ADP + Orthophosphate + (S)-Methylmalonyl-CoA (R01859, EC 6.4.1.3). Catalysed by propionyl-CoA carboxylase alpha subunit: EF513_02065; propionyl-CoA carboxylase beta subunit: EF513_02060.
  Acetyl-CoA <=> Acetoacetyl-CoA. 2 Acetyl-CoA <=> CoA + Acetoacetyl-CoA (R00238, EC 2.3.1.9). Catalysed by acetyl-CoA C-acetyltransferase: EF513_01805.
  Acetoacetate <=> Acetoacetyl-CoA. Succinyl-CoA + Acetoacetate <=> Succinate + Acetoacetyl-CoA (R00410, EC 2.8.3.5). Catalysed by 3-oxoacid CoA-transferase subunit A: EF513_07020; 3-oxoacid CoA-transferase subunit B: EF513_07025.
  L-Valine <=> 3-Methyl-2-oxobutanoic acid. L-Valine + 2-Oxoglutarate <=> 3-Methyl-2-oxobutanoic acid + L-Glutamate (R01214, EC 2.6.1.42). Catalysed by branched-chain amino acid aminotransferase: EF513_02240.
  L-Isoleucine <=> (S)-3-Methyl-2-oxopentanoic acid. L-Isoleucine + 2-Oxoglutarate <=> (S)-3-Methyl-2-oxopentanoic acid + L-Glutamate (R02199, EC 2.6.1.42). Catalysed by branched-chain amino acid aminotransferase: EF513_02240.
